Trehalose biosynthesis in candidate division MSBL1 archaeon SCGC-AAA259I14

Class: Glycan biosynthesis. Proteins placed by automatic annotation (unreviewed entries).

Member: trehalose-phosphatase (EC 3.1.3.12). Genes: AKJ38_01085 (A0A133UTB4)
  alpha,alpha-trehalose 6-phosphate + H2O = alpha,alpha-trehalose + phosphate [RHEA:23420]
